A KEGG organism pathway
Organism: Bacillus stercoris (Prokaryotes > Bacteria > Bacilli > Bacillus)
Derived from the reference map by orthology, which does not show that the pathway is active here.

## Reactions
D-Fructose 6-phosphate <=> D-Mannose 6-phosphate. D-Mannose 6-phosphate <=> D-Fructose 6-phosphate (R00772, EC 5.3.1.8). Catalysed by mannose-6-phosphate isomerase: manA (QI003_21340), manA (QI003_03235), manA (QI003_06480).
D-Fructose => D-Fructose 6-phosphate. ATP + D-Fructose <=> ADP + D-Fructose 6-phosphate (R00760, EC 2.7.1.4). Catalysed by fructokinase: gmuE (QI003_03230), ydjE (QI003_03385).
D-Fructose 6-phosphate => D-Fructose 1,6-bisphosphate. ATP + D-Fructose 6-phosphate <=> ADP + D-Fructose 1,6-bisphosphate (R00756, EC 2.7.1.11). Catalysed by 6-phosphofructokinase 1: pfkA (QI003_17785).
D-Fructose 1,6-bisphosphate => D-Fructose 6-phosphate. D-Fructose 1,6-bisphosphate + H2O <=> D-Fructose 6-phosphate + Orthophosphate (R00762, EC 3.1.3.11). Catalysed by fructose-1,6-bisphosphatase II: glpX (QI003_22045); fructose-1,6-bisphosphatase III: fbp (QI003_23665).
D-Fructose 1,6-bisphosphate <=> D-Glyceraldehyde 3-phosphate. D-Fructose 1,6-bisphosphate <=> Glycerone phosphate + D-Glyceraldehyde 3-phosphate (R01068, EC 4.1.2.13). Catalysed by fructose-bisphosphate aldolase, class II: fbaA (QI003_22060).
D-Glyceraldehyde 3-phosphate <=> Glycerone phosphate (R01015, EC 5.3.1.1). Catalysed by triosephosphate isomerase (TIM): tpiA (QI003_20430).
D-Fructose 1-phosphate <=> Glycerone phosphate + D-Glyceraldehyde (R02568, EC 4.1.2.13). Catalysed by fructose-bisphosphate aldolase, class II: fbaA.
D-Fructose 1-phosphate => D-Fructose 1,6-bisphosphate. ATP + D-Fructose 1-phosphate <=> ADP + D-Fructose 1,6-bisphosphate (R13203, EC 2.7.1.56). Catalysed by 1-phosphofructokinase: pfkB (QI003_07780).
D-Fructose => D-Fructose 1-phosphate. Protein N(pi)-phospho-L-histidine + D-Fructose <=> Protein histidine + D-Fructose 1-phosphate (R03232, EC 2.7.1.202). Catalysed by fructose PTS system EIIBC or EIIC component: fruA (QI003_07785); fructose PTS system EIID component: levG (QI003_16675); fructose PTS system EIIA component: levD (QI003_16690); fructose PTS system EIIB component: levE (QI003_16685); fructose PTS system EIIC component: levF (QI003_16680).
D-Mannose => D-Mannose 6-phosphate. Protein N(pi)-phospho-L-histidine + D-Mannose <=> Protein histidine + D-Mannose 6-phosphate (R02630, EC 2.7.1.191). Catalysed by mannose PTS system EIIBCA component: manP (QI003_06475).
1,4-beta-D-Mannan => D-Mannose. 1,4-beta-D-Mannan + (n-1) H2O <=> n D-Mannose (R01332, EC 3.2.1.78). Catalysed by mannan endo-1,4-beta-mannosidase: gmuG (QI003_03240).
Fructan => D-Fructose. Fructan(n+1) + H2O <=> D-Fructose + Fructan(n) (R00879, EC 3.2.1.80). Catalysed by fructan beta-fructosidase: sacC (QI003_16665).
L-Rhamnose <=> L-Rhamnulose (R02437, EC 5.3.1.14). Catalysed by L-rhamnose isomerase: rhaA (QI003_18930).
L-Rhamnulose => L-Rhamnulose 1-phosphate. ATP + L-Rhamnulose <=> ADP + L-Rhamnulose 1-phosphate (R03014, EC 2.7.1.5). Catalysed by rhamnulokinase: rhaB (QI003_18940).
D-Sorbitol <=> D-Fructose. D-Sorbitol + NAD+ <=> D-Fructose + NADH + H+ (R00875, EC 1.1.1.14). Catalysed by L-iditol 2-dehydrogenase: gutB (QI003_03375).
alpha-D-Glucose <=> D-Fructose (R00878, EC 5.3.1.5). Catalysed by xylose isomerase: xylA (QI003_09515), xylA (QI003_12940).
D-Allose 6-phosphate <=> D-Allulose 6-phosphate (R09030, EC 5.3.1.6). Catalysed by ribose 5-phosphate isomerase B: rpiB (QI003_21955).
D-Mannitol 1-phosphate <=> D-Fructose 6-phosphate. D-Mannitol 1-phosphate + NAD+ <=> D-Fructose 6-phosphate + NADH + H+ (R00758, EC 1.1.1.17). Catalysed by mannitol-1-phosphate 5-dehydrogenase: mtlD (QI003_02260).
Mannitol => D-Mannitol 1-phosphate. Protein N(pi)-phospho-L-histidine + Mannitol <=> Protein histidine + D-Mannitol 1-phosphate (R02704, EC 2.7.1.197). Catalysed by mannitol PTS system EIIA component: mtlF (QI003_02255); mannitol PTS system EIICBA or EIICB component: mtlA (QI003_02250).

The pathway described above: Fructose and mannose metabolism - Bacillus stercoris
KEGG pathway bstr00051
Class: Metabolism > Carbohydrate metabolism
